XMP biosynthesis via salvage pathway in Streptococcus acidominimus

Class: Purine metabolism. Proteins placed by automatic annotation (unreviewed entries).

Sub-pathway: XMP from xanthine
Step 1 of 1: xanthine phosphoribosyltransferase (EC 2.4.2.22). Genes: xpt (BU200_00250, A0A1Q8EG92)
  XMP + diphosphate = xanthine + 5-phospho-alpha-D-ribose 1-diphosphate [RHEA:10800]
